# Chromatin organisation > nucleosome remodeling > other chromatin remodeling activities > SSO1653-like group > chromatin remodeling factor (Mot1)

Organism: Spirodela polyrhiza
Source: MapMan bin assignment (PLAZA 5.0)

Genes assigned to this bin (1):
- Spipo30G0003600

Identifier: 12.4.8.2.2
Parent bin: Chromatin organisation > nucleosome remodeling > other chromatin remodeling activities > SSO1653-like group
